A KEGG organism pathway
Organism: Alkalibacter rhizosphaerae (Prokaryotes > Bacteria > Clostridia > Alkalibacter)
The steps and any description are KEGG's general ones. This genome's genes are matched to them by orthology.

[Reactions]
- Adenylyl-[sulfur-carrier protein] => Thiocarboxy-[sulfur-carrier protein]. [Enzyme]-S-sulfanylcysteine + Adenylyl-[sulfur-carrier protein] + Reduced acceptor <=> AMP + Thiocarboxy-[sulfur-carrier protein] + [Enzyme]-cysteine + Acceptor (R07461, EC 2.8.1.4). Catalysed by tRNA uracil 4-sulfurtransferase: thiI (J0B03_00840).
- Thiamin monophosphate => Thiamine. Thiamin monophosphate + H2O <=> Thiamine + Orthophosphate (R02135, EC 3.1.3.100). Catalysed by ribosome biogenesis GTPase / thiamine phosphate phosphatase: rsgA (J0B03_01220), rsgA (J0B03_11815).
- Thiamine => Thiamin diphosphate. ATP + Thiamine <=> AMP + Thiamin diphosphate (R00619, EC 2.7.6.2). Catalysed by thiamine pyrophosphokinase: J0B03_01215.
- Thiamin diphosphate => Thiamin monophosphate. Thiamin diphosphate + H2O <=> Thiamin monophosphate + Orthophosphate (R00615, EC 3.6.1.-). Catalysed by ribosome biogenesis GTPase / thiamine phosphate phosphatase: rsgA.
- Thiamin diphosphate => Thiamin triphosphate. Thiamin diphosphate + ADP <=> Thiamin triphosphate + AMP (R11319, EC 2.7.4.3). Catalysed by adenylate kinase: J0B03_06380.
- [Enzyme]-cysteine + L-Cysteine => [Enzyme]-S-sulfanylcysteine. [Enzyme]-cysteine + L-Cysteine <=> [Enzyme]-S-sulfanylcysteine + L-Alanine (R07460, EC 2.8.1.7). Catalysed by cysteine desulfurase: nifS (J0B03_01595).

The pathway described above: Thiamine metabolism - Alkalibacter rhizosphaerae
KEGG pathway alka00730
Class: Metabolism > Metabolism of cofactors and vitamins
